Pathway: Glycolysis / Gluconeogenesis - Camelus ferus (Wild Bactrian camel)
KEGG pathway cfr00010
Organism: Camelus ferus (Wild Bactrian camel) (Eukaryotes > Animals > Mammals > Artiodactyla)
Derived from the reference map by orthology, which does not show that the pathway is active here.
Class: Metabolism > Carbohydrate metabolism

Glycolysis is the process of converting glucose into pyruvate and generating small amounts of ATP (energy) and NADH (reducing power). It is a central pathway that produces important precursor metabolites: six-carbon compounds of glucose-6P and fructose-6P and three-carbon compounds of glycerone-P, glyceraldehyde-3P, glycerate-3P, phosphoenolpyruvate, and pyruvate. Acetyl-CoA, another important precursor metabolite, is produced by oxidative decarboxylation of pyruvate. When the enzyme genes of this pathway are examined in completely sequenced genomes, the reaction steps of three-carbon compounds from glycerone-P to pyruvate form a conserved core module, which is found in almost all organisms and which sometimes contains operon structures in bacterial genomes. Gluconeogenesis is a synthesis pathway of glucose from noncarbohydrate precursors. It is essentially a reversal of glycolysis with minor variations of alternative paths.

Glycolysis (Embden-Meyerhof pathway), glucose => pyruvate (module M00001, complete in this genome):
Step 1: alpha-D-Glucose => alpha-D-Glucose 6-phosphate. ATP + alpha-D-Glucose <=> ADP + alpha-D-Glucose 6-phosphate (R01786, EC 2.7.1.1, 2.7.1.2). Catalysed by hexokinase: HK2 (102518387), HK3 (102511221), HKDC1 (102509897), HK1 (102509660); glucokinase: GCK (102506850). Alternatively: alpha-D-Glucose + ADP <=> alpha-D-Glucose 6-phosphate + AMP (R09085, EC 2.7.1.147). Catalysed by ADP-dependent glucokinase: ADPGK (102523920).
Step 2: alpha-D-Glucose 6-phosphate <=> D-Fructose 6-phosphate (R13199, EC 5.3.1.9). Catalysed by glucose-6-phosphate isomerase: GPI (102521086).
Step 3: D-Fructose 6-phosphate => D-Fructose 1,6-bisphosphate. ATP + D-Fructose 6-phosphate <=> ADP + D-Fructose 1,6-bisphosphate (R00756, EC 2.7.1.11). Catalysed by 6-phosphofructokinase 1: PFKP (102512654), PFKL (102517074), PFKM (102516507).
Step 4: D-Fructose 1,6-bisphosphate <=> Glycerone phosphate + D-Glyceraldehyde 3-phosphate (R01068, EC 4.1.2.13). Catalysed by fructose-bisphosphate aldolase, class I: ALDOA (102504579), ALDOC (102522054), ALDOB (102519242).
Step 5: Glycerone phosphate <=> D-Glyceraldehyde 3-phosphate. D-Glyceraldehyde 3-phosphate <=> Glycerone phosphate (R01015, EC 5.3.1.1). Catalysed by triosephosphate isomerase (TIM): TPI1 (102511192).
Step 6: D-Glyceraldehyde 3-phosphate <=> 3-Phospho-D-glyceroyl phosphate. D-Glyceraldehyde 3-phosphate + Orthophosphate + NAD+ <=> 3-Phospho-D-glyceroyl phosphate + NADH + H+ (R01061, EC 1.2.1.12). Catalysed by glyceraldehyde 3-phosphate dehydrogenase (phosphorylating): GAPDH (102508162), 102513822, 102518015, 102520633; glyceraldehyde-3-phosphate dehydrogenase (phosphorylating), spermatogenic: GAPDHS (102504255).
Step 7: 3-Phospho-D-glyceroyl phosphate <=> 3-Phospho-D-glycerate. ATP + 3-Phospho-D-glycerate <=> ADP + 3-Phospho-D-glyceroyl phosphate (R01512, EC 2.7.2.3). Catalysed by phosphoglycerate kinase: PGK2 (102524046), PGK1 (102518336).
Step 8: 3-Phospho-D-glycerate <=> 2-Phospho-D-glycerate. 2-Phospho-D-glycerate <=> 3-Phospho-D-glycerate (R01518, EC 5.4.2.11). Catalysed by 2,3-bisphosphoglycerate-dependent phosphoglycerate mutase: PGAM1 (102515348), PGAM2 (102517388); bisphosphoglycerate/phosphoglycerate mutase: BPGM (102514048).
Step 9: 2-Phospho-D-glycerate <=> Phosphoenolpyruvate. 2-Phospho-D-glycerate <=> Phosphoenolpyruvate + H2O (R00658, EC 4.2.1.11). Catalysed by enolase 1/2/3: ENO2 (102512788), ENO3 (102511216), ENO1 (102515048); enolase 4: ENO4 (102514386).
Step 10: Phosphoenolpyruvate => Pyruvate. ATP + Pyruvate <=> ADP + Phosphoenolpyruvate (R00200, EC 2.7.1.40). Catalysed by pyruvate kinase: PKM (102512285); pyruvate kinase isozymes R/L: PKLR (102522070).

Gluconeogenesis, oxaloacetate => fructose-6P (module M00003, complete in this genome):
Step 1: Oxaloacetate => Phosphoenolpyruvate. GTP + Oxaloacetate <=> GDP + Phosphoenolpyruvate + CO2 (R00431, EC 4.1.1.32). Catalysed by phosphoenolpyruvate carboxykinase (GTP): PCK2 (102517725), PCK1 (102512293). Alternatively: ITP + Oxaloacetate <=> IDP + Phosphoenolpyruvate + CO2 (R00726, EC 4.1.1.32). Catalysed by phosphoenolpyruvate carboxykinase (GTP): PCK2, PCK1.
Step 2: Phosphoenolpyruvate <=> 2-Phospho-D-glycerate. Reaction R00658 (ENO2, ENO3, ENO1, ENO4), as in step 9 of module M00001.
Step 3: 2-Phospho-D-glycerate <=> 3-Phospho-D-glycerate. Reaction R01518 (PGAM1, PGAM2, BPGM), as in step 8 of module M00001.
Step 4: 3-Phospho-D-glycerate <=> 3-Phospho-D-glyceroyl phosphate. Reaction R01512 (PGK2, PGK1), as in step 7 of module M00001.
Step 5: 3-Phospho-D-glyceroyl phosphate <=> D-Glyceraldehyde 3-phosphate. Reaction R01061 (GAPDH, 102513822, 102518015, 102520633, GAPDHS), as in step 6 of module M00001.
Step 6: D-Glyceraldehyde 3-phosphate <=> Glycerone phosphate. Reaction R01015 (TPI1), as in step 5 of module M00001.
Step 7: Glycerone phosphate + D-Glyceraldehyde 3-phosphate <=> D-Fructose 1,6-bisphosphate. Reaction R01068 (ALDOA, ALDOC, ALDOB), as in step 4 of module M00001.
Step 8: D-Fructose 1,6-bisphosphate => D-Fructose 6-phosphate. D-Fructose 1,6-bisphosphate + H2O <=> D-Fructose 6-phosphate + Orthophosphate (R00762, EC 3.1.3.11). Catalysed by fructose-1,6-bisphosphatase I: FBP2 (102513433), FBP1 (102513672).

Pyruvate oxidation, pyruvate => acetyl-CoA (module M00307, complete in this genome):
Step 1: Pyruvate + Thiamin diphosphate => 2-(alpha-Hydroxyethyl)thiamine diphosphate. Pyruvate + Thiamin diphosphate <=> 2-(alpha-Hydroxyethyl)thiamine diphosphate + CO2 (R00014, EC 1.2.4.1). Catalysed by pyruvate dehydrogenase E1 component subunit alpha: PDHA2 (102518857), PDHA1 (102524586); pyruvate dehydrogenase E1 component subunit beta: PDHB (102513176).
Step 2: 2-(alpha-Hydroxyethyl)thiamine diphosphate + Enzyme N6-(lipoyl)lysine <=> [Dihydrolipoyllysine-residue acetyltransferase] S-acetyldihydrolipoyllysine + Thiamin diphosphate (R03270, EC 1.2.4.1). Catalysed by pyruvate dehydrogenase E1 component subunit alpha: PDHA2, PDHA1; pyruvate dehydrogenase E1 component subunit beta: PDHB.
Step 3: [Dihydrolipoyllysine-residue acetyltransferase] S-acetyldihydrolipoyllysine <=> Acetyl-CoA + Enzyme N6-(dihydrolipoyl)lysine. Acetyl-CoA + Enzyme N6-(dihydrolipoyl)lysine <=> CoA + [Dihydrolipoyllysine-residue acetyltransferase] S-acetyldihydrolipoyllysine (R02569, EC 2.3.1.12). Catalysed by pyruvate dehydrogenase E2 component (dihydrolipoyllysine-residue acetyltransferase): DLAT (102522841).
Alternative to steps 1-3: Pyruvate => Acetyl-CoA. Pyruvate + CoA + NAD+ <=> Acetyl-CoA + CO2 + NADH + H+ (R00209, EC 1.2.1.104). Catalysed by pyruvate dehydrogenase E1 component subunit alpha: PDHA2, PDHA1; pyruvate dehydrogenase E1 component subunit beta: PDHB; dihydrolipoyl dehydrogenase: DLD (102522148); pyruvate dehydrogenase E2 component (dihydrolipoyllysine-residue acetyltransferase): DLAT.
Step 4: Enzyme N6-(dihydrolipoyl)lysine <=> Enzyme N6-(lipoyl)lysine. Enzyme N6-(dihydrolipoyl)lysine + NAD+ <=> Enzyme N6-(lipoyl)lysine + NADH + H+ (R07618, EC 1.8.1.4). Catalysed by dihydrolipoyl dehydrogenase: DLD.

Further reactions:
alpha-D-Glucose <=> beta-D-Glucose (R01602, EC 5.1.3.3). Catalysed by aldose 1-epimerase: GALM (102509001).
beta-D-Glucose => beta-D-Glucose 6-phosphate. ATP + beta-D-Glucose <=> ADP + beta-D-Glucose 6-phosphate (R01600, EC 2.7.1.1, 2.7.1.2). Catalysed by hexokinase: HK2, HK3, HKDC1, HK1; glucokinase: GCK.
beta-D-Glucose <=> beta-D-Glucose 6-phosphate. beta-D-Glucose + ADP <=> beta-D-Glucose 6-phosphate + AMP (R09086, EC 2.7.1.147). Catalysed by ADP-dependent glucokinase: ADPGK.
alpha-D-Glucose 6-phosphate => alpha-D-Glucose. alpha-D-Glucose 6-phosphate + H2O <=> alpha-D-Glucose + Orthophosphate (R01788, EC 3.1.3.9). Catalysed by glucose-6-phosphatase: G6PC3 (102514670), G6PC1 (102514181), G6PC2 (102507692).
alpha-D-Glucose 6-phosphate <=> beta-D-Glucose 6-phosphate (R02739, EC 5.3.1.9). Catalysed by glucose-6-phosphate isomerase: GPI.
alpha-D-Glucose 6-phosphate <=> beta-D-Fructose 6-phosphate (R02740, EC 5.3.1.9). Catalysed by glucose-6-phosphate isomerase: GPI.
3-Phospho-D-glyceroyl phosphate <=> 2,3-Bisphospho-D-glycerate (R01662, EC 5.4.2.4). Catalysed by bisphosphoglycerate/phosphoglycerate mutase: BPGM.
2,3-Bisphospho-D-glycerate <=> 3-Phospho-D-glycerate. 2,3-Bisphospho-D-glycerate + Protein histidine <=> 3-Phospho-D-glycerate + Protein N(tau)-phospho-L-histidine (R01516, EC 5.4.2.11). Catalysed by bisphosphoglycerate/phosphoglycerate mutase: BPGM.
2,3-Bisphospho-D-glycerate => 2-Phospho-D-glycerate. 2,3-Bisphospho-D-glycerate + H2O <=> 2-Phospho-D-glycerate + Orthophosphate (R09532, EC 3.1.3.80). Catalysed by multiple inositol-polyphosphate phosphatase / 2,3-bisphosphoglycerate 3-phosphatase: MINPP1 (102522901).
Acetate => Acetyl-CoA. ATP + Acetate + CoA <=> AMP + Diphosphate + Acetyl-CoA (R00235, EC 6.2.1.1). Catalysed by acetyl-CoA synthetase: ACSS1 (102504273), ACSS2 (102508293).
Acetaldehyde <=> Acetate. Acetaldehyde + NAD+ + H2O <=> Acetate + NADH + H+ (R00710, EC 1.2.1.3). Catalysed by aldehyde dehydrogenase (NAD+): ALDH2 (102510977), ALDH3A2 (102517581), ALDH16A1 (102507986); aldehyde dehydrogenase family 9 member A1: ALDH9A1 (102516577); aldehyde dehydrogenase family 7 member A1: ALDH7A1 (102512958).
Acetaldehyde <=> Acetate. Acetaldehyde + NADP+ + H2O <=> Acetate + NADPH + H+ (R00711, EC 1.2.1.5). Catalysed by aldehyde dehydrogenase (NAD(P)+): ALDH3B1 (102521023), 102508421.
(S)-Lactate <=> Pyruvate. (S)-Lactate + NAD+ <=> Pyruvate + NADH + H+ (R00703, EC 1.1.1.27). Catalysed by L-lactate dehydrogenase: LDHAL6B (102503470), LDHB (102511566), 102519711, 102520430, 102511581.
Ethanol <=> Acetaldehyde. Ethanol + NADP+ <=> Acetaldehyde + NADPH + H+ (R00746, EC 1.1.1.2). Catalysed by alcohol dehydrogenase (NADP+): AKR1A1 (102508336).
Ethanol <=> Acetaldehyde. Ethanol + NAD+ <=> Acetaldehyde + NADH + H+ (R00754, EC 1.1.1.1). Catalysed by S-(hydroxymethyl)glutathione dehydrogenase / alcohol dehydrogenase: ADH5 (102522598); alcohol dehydrogenase 1/7: 102523613; alcohol dehydrogenase 6: ADH6 (102523105); alcohol dehydrogenase 4: ADH4 (102522854).
D-Glucose 1-phosphate <=> alpha-D-Glucose 6-phosphate (R00959, EC 5.4.2.2). Catalysed by phosphoglucomutase: PGM1 (102520829); phosphoglucomutase / phosphopentomutase: PGM2 (102517977).

Compounds on the reference map, across all species:
Pyruvate; Acetyl-CoA; D-Glucose; Acetate; Oxaloacetate; Thiamin diphosphate; Phosphoenolpyruvate; Acetaldehyde; D-Fructose 6-phosphate; D-Glucose 1-phosphate; Glycerone phosphate; D-Glyceraldehyde 3-phosphate; (S)-Lactate; 3-Phospho-D-glycerate; beta-D-Glucose; 3-Phospho-D-glyceroyl phosphate; alpha-D-Glucose; D-Fructose 1,6-bisphosphate; Ethanol; 2-Phospho-D-glycerate; alpha-D-Glucose 6-phosphate; 2,3-Bisphospho-D-glycerate; beta-D-Glucose 6-phosphate; Salicin; 2-(alpha-Hydroxyethyl)thiamine diphosphate; Arbutin; Arbutin 6-phosphate; Salicin 6-phosphate; Enzyme N6-(lipoyl)lysine; Enzyme N6-(dihydrolipoyl)lysine; [Dihydrolipoyllysine-residue acetyltransferase] S-acetyldihydrolipoyllysine

Modules complete in this genome:
Glycolysis, core module involving three-carbon compounds (M00002)
Gluconeogenesis, oxaloacetate => fructose-6P (M00003)
Glycolysis (Embden-Meyerhof pathway), glucose => pyruvate (M00001)
Pyruvate oxidation, pyruvate => acetyl-CoA (M00307)

Related pathways:
Citrate cycle (TCA cycle); Pentose phosphate pathway; Starch and sucrose metabolism; Pyruvate metabolism; Propanoate metabolism
